Pathway: C5-Branched dibasic acid metabolism - Symbiopectobacterium purcellii
KEGG pathway sym00660
Organism: Symbiopectobacterium purcellii (Prokaryotes > Bacteria > Enterobacteria > Symbiopectobacterium)
Genes are placed on KEGG's reference pathway by orthology. The organism may not use every step.
Class: Metabolism > Carbohydrate metabolism

Isoleucine biosynthesis, pyruvate => 2-oxobutanoate (module M00535, partly present):
1. Pyruvate => (R)-2-Methylmalate. Reaction R07399. No gene is listed for this step.
2. (R)-2-Methylmalate <=> 2-Methylmaleate. (R)-2-Methylmalate <=> 2-Methylmaleate + H2O (R03896, EC 4.2.1.35). Catalysed by 3-isopropylmalate/(R)-2-methylmalate dehydratase large subunit: leuC (K6K13_18015); 3-isopropylmalate/(R)-2-methylmalate dehydratase small subunit: leuD (K6K13_18020).
3. 2-Methylmaleate <=> D-erythro-3-Methylmalate. 2-Methylmaleate + H2O <=> D-erythro-3-Methylmalate (R03898, EC 4.2.1.35). Catalysed by 3-isopropylmalate/(R)-2-methylmalate dehydratase large subunit: leuC; 3-isopropylmalate/(R)-2-methylmalate dehydratase small subunit: leuD.
4. D-erythro-3-Methylmalate <=> 2-Oxobutanoate. 2-Oxobutanoate + CO2 + NADH + H+ <=> D-erythro-3-Methylmalate + NAD+ (R00994, EC 1.1.1.85). Catalysed by 3-isopropylmalate dehydrogenase: leuB (K6K13_18010).

Further reactions:
* Pyruvate => Parapyruvate. Parapyruvate <=> 2 Pyruvate (R00008, EC 4.1.3.17). Catalysed by 4-hydroxy-4-methyl-2-oxoglutarate aldolase: K6K13_20805, K6K13_01080, K6K13_01090.
* Pyruvate => (S)-2-Acetolactate. (S)-2-Acetolactate + CO2 <=> 2 Pyruvate (R00226, EC 2.2.1.6). Catalysed by acetolactate synthase I/II/III large subunit: ilvI (K6K13_17990), ilvB (K6K13_18065), ilvG (K6K13_22350); acetolactate synthase I/III small subunit: ilvN (K6K13_17985), ilvN (K6K13_18070); acetolactate synthase II small subunit: ilvM (K6K13_22345).
* Itaconate <=> Itaconyl-CoA. ATP + Itaconate + CoA <=> ADP + Orthophosphate + Itaconyl-CoA (R02404, EC 6.2.1.5). Catalysed by succinyl-CoA synthetase alpha subunit: sucD (K6K13_06445); succinyl-CoA synthetase beta subunit: sucC (K6K13_06440).
